# One carbon pool by folate - Clostridium gasigenes
KEGG pathway cgas00670
Organism: Clostridium gasigenes (Prokaryotes > Bacteria > Clostridia > Clostridium)
Derived from the reference map by orthology, which does not show that the pathway is active here.
Class: Metabolism > Metabolism of cofactors and vitamins

C1-unit interconversion, prokaryotes (module M00140, complete in this genome)
1) Tetrahydrofolate <=> 5,10-Methylenetetrahydrofolate. 5,10-Methylenetetrahydrofolate + Glycine + H2O <=> Tetrahydrofolate + L-Serine (R00945, EC 2.1.2.1). Catalysed by glycine hydroxymethyltransferase: J1C67_13925.
2) 5,10-Methylenetetrahydrofolate <=> 5,10-Methenyltetrahydrofolate. 5,10-Methylenetetrahydrofolate + NADP+ <=> 5,10-Methenyltetrahydrofolate + NADPH (R01220, EC 1.5.1.5). Catalysed by methylenetetrahydrofolate dehydrogenase (NADP+) / methenyltetrahydrofolate cyclohydrolase: J1C67_14730.
3) 5,10-Methenyltetrahydrofolate <=> 10-Formyltetrahydrofolate. 5,10-Methenyltetrahydrofolate + H2O <=> 10-Formyltetrahydrofolate + H+ (R01655, EC 3.5.4.9). Catalysed by methylenetetrahydrofolate dehydrogenase (NADP+) / methenyltetrahydrofolate cyclohydrolase: J1C67_14730; methenyltetrahydrofolate cyclohydrolase: J1C67_14320.
4) 10-Formyltetrahydrofolate <=> Tetrahydrofolate. Tetrahydrofolate + Formate + ATP <=> ADP + Orthophosphate + 10-Formyltetrahydrofolate (R00943, EC 6.3.4.3). Catalysed by formate--tetrahydrofolate ligase: J1C67_05165.

Further reactions
  L-Methionine => S-Adenosyl-L-methionine. Orthophosphate + Diphosphate + S-Adenosyl-L-methionine <=> ATP + L-Methionine + H2O (R00177, EC 2.5.1.6). Catalysed by S-adenosylmethionine synthetase: J1C67_03420.
  5-Methyltetrahydrofolate <=> Tetrahydrofolate. 5-Methyltetrahydrofolate + L-Homocysteine <=> Tetrahydrofolate + L-Methionine (R00946, EC 2.1.1.13). Catalysed by 5-methyltetrahydrofolate--homocysteine methyltransferase: metH (J1C67_02395).
  5,10-Methylenetetrahydrofolate <=> Dihydrofolate. dUMP + 5,10-Methylenetetrahydrofolate <=> Dihydrofolate + dTMP (R02101, EC 2.1.1.45). Catalysed by thymidylate synthase: J1C67_06600.
  Dihydrofolate <=> Tetrahydrofolate. Tetrahydrofolate + NAD+ <=> Dihydrofolate + NADH + H+ (R00936, EC 1.5.1.3). Catalysed by dihydrofolate reductase: J1C67_06595.
  Dihydrofolate <=> Tetrahydrofolate. Tetrahydrofolate + NADP+ <=> Dihydrofolate + NADPH + H+ (R00939, EC 1.5.1.3). Catalysed by dihydrofolate reductase: J1C67_06595.
  5,10-Methylenetetrahydrofolate => 5-Methyltetrahydrofolate. 5-Methyltetrahydrofolate + NAD+ <=> 5,10-Methylenetetrahydrofolate + NADH + H+ (R07168, EC 1.5.1.54). Catalysed by methylenetetrahydrofolate reductase (NADH): metF (J1C67_02405).
  Folinic acid => 5,10-Methenyltetrahydrofolate. ATP + Folinic acid + H+ <=> ADP + Orthophosphate + 5,10-Methenyltetrahydrofolate (R02301, EC 6.3.3.2). Catalysed by 5-formyltetrahydrofolate cyclo-ligase: J1C67_04265.
  5,10-Methenyltetrahydrofolate => Tetrahydrofolate. 5'-Phosphoribosylglycinamide + 5,10-Methenyltetrahydrofolate + H2O <=> 5'-Phosphoribosyl-N-formylglycinamide + Tetrahydrofolate (R04326, EC 2.1.2.2). Catalysed by phosphoribosylglycinamide formyltransferase 1: J1C67_00095.
  10-Formyltetrahydrofolate <=> Tetrahydrofolate. 10-Formyltetrahydrofolate + 5'-Phosphoribosylglycinamide <=> Tetrahydrofolate + 5'-Phosphoribosyl-N-formylglycinamide (R04325, EC 2.1.2.2). Catalysed by phosphoribosylglycinamide formyltransferase 1: J1C67_00095.
  10-Formyltetrahydrofolate <=> Tetrahydrofolate. 10-Formyltetrahydrofolate + 1-(5'-Phosphoribosyl)-5-amino-4-imidazolecarboxamide <=> Tetrahydrofolate + 1-(5'-Phosphoribosyl)-5-formamido-4-imidazolecarboxamide (R04560, EC 2.1.2.3). Catalysed by phosphoribosylaminoimidazolecarboxamide formyltransferase / IMP cyclohydrolase: purH (J1C67_00090).
  Folate => Tetrahydrofolate. Tetrahydrofolate + 2 NAD+ <=> Folate + 2 NADH + 2 H+ (R00937, EC 1.5.1.3). Catalysed by dihydrofolate reductase: J1C67_06595.
  Folate => Tetrahydrofolate. Tetrahydrofolate + 2 NADP+ <=> Folate + 2 NADPH + 2 H+ (R00940, EC 1.5.1.3). Catalysed by dihydrofolate reductase: J1C67_06595.
  Folate <=> Dihydrofolate. Dihydrofolate + NAD+ <=> Folate + NADH + H+ (R02235, EC 1.5.1.3). Catalysed by dihydrofolate reductase: J1C67_06595.
  Folate <=> Dihydrofolate. Dihydrofolate + NADP+ <=> Folate + NADPH + H+ (R02236, EC 1.5.1.3). Catalysed by dihydrofolate reductase: J1C67_06595.

Modules complete in this genome
  C1-unit interconversion, prokaryotes (M00140)
